Organism: Corynebacterium flavescens. Proteins placed by automatic annotation (unreviewed entries).

Sub-pathway: D-glyceraldehyde 3-phosphate and beta-D-fructose 6-phosphate from D-ribose 5-phosphate and D-xylulose 5-phosphate (non-oxidative stage)
Step 2 of 3: transaldolase (EC 2.2.1.2). Genes: tal (CFLV_06610, A0A1L7CM69)
  D-sedoheptulose 7-phosphate + D-glyceraldehyde 3-phosphate = D-erythrose 4-phosphate + beta-D-fructose 6-phosphate [RHEA:17053]

Sub-pathway: D-ribulose 5-phosphate from D-glucose 6-phosphate (oxidative stage)
Step 1 of 3: glucose-6-phosphate dehydrogenase (NADP(+)) (EC 1.1.1.49); glucose-6-phosphate dehydrogenase [NAD(P)(+)] (EC 1.1.1.363). Genes: zwf (CFLV_06615, A0A1L7CM23)
  D-glucose 6-phosphate + NADP(+) = 6-phospho-D-glucono-1,5-lactone + NADPH + H(+) [RHEA:15841]
Step 2 of 3: 6-phosphogluconolactonase (EC 3.1.1.31). Genes: pgl (CFLV_06625, A0A1L7CM50)
  6-phospho-D-glucono-1,5-lactone + H2O = 6-phospho-D-gluconate + H(+) [RHEA:12556]
Step 3 of 3: phosphogluconate dehydrogenase (NADP(+)-dependent, decarboxylating) (EC 1.1.1.44). Genes: CFLV_06200 (A0A1L7CLU4)
  6-phospho-D-gluconate + NADP(+) = D-ribulose 5-phosphate + CO2 + NADPH [RHEA:10116]

Pathway: pentose phosphate pathway (carbohydrate degradation) in Corynebacterium flavescens.
